Gut microbiome atlas model msp_0880: Lipopolysaccharide biosynthesis
Organism: unclassified Muribaculaceae (metagenomic species pangenome msp_0880)
11 reactions.
The model file names no subsystems; reactions are grouped by the subsystem or pathway that their identifiers have in BiGG, VMH, KEGG or MetaCyc, so a group may be only a fragment of its pathway.

1. 2-Dehydro-3-deoxy-D-octonate-8-phosphate, EC 2.5.1.55, 4.1.2.16
   H2O + Phosphoenolpyruvate + D-Arabinose5-phosphate → Phosphate + H+ + 3-Deoxy-D-manno-octulosonate8-phosphate  (cytosol)

2. 3-Deoxy-D-manno-octulosonate-8-phosphate 8-phosphohydrolase, EC 3.1.3.45
   H2O + 3-Deoxy-D-manno-octulosonate8-phosphate → Phosphate + H+ + KDO  (cytosol)

3. (R)-3-Hydroxytetradecanoly-[acyl-carrier-protein]:UDP-N-acetyl-, EC 2.3.1.129
   UDP-N-acetylglucosamine + HMA → UDP-3-O-(beta-hydroxymyristoyl)-N-acetylglucosamine + ACP  (cytosol)

4. UDP-3-O-acetylglucosamine deacetylase, EC 3.5.1.-
   H2O + UDP-3-O-(beta-hydroxymyristoyl)-N-acetylglucosamine → Acetate + UDP-3-O-(beta-hydroxymyristoyl)-D-glucosamine  (cytosol)

5. UDP-3-O-(3-hydroxymyristoyl)glucosamine acyltransferase, EC 2.3.1.-
   UDP-3-O-(beta-hydroxymyristoyl)-D-glucosamine + HMA → H+ + UDP-2,3-bis(3-hydroxytetradecanoyl)glucosamine + ACP  (cytosol)

6. UDP-2,3-bis(3-hydroxytetradecanoyl)glucosamine diphosphatase, EC 3.6.1.-
   H2O + UDP-2,3-bis(3-hydroxytetradecanoyl)glucosamine → UMP + Lipid X  (cytosol)

7. UDP-2,3-bis(3-hydroxytetradecanoyl)-beta-D-glucosamine:2,3-bis-(3-, EC 2.4.1.182
   UDP-2,3-bis(3-hydroxytetradecanoyl)glucosamine + Lipid X ⇌ UDP + Lipid A disaccharide  (cytosol)

8. ATP:2,3,2',3'-tetrakis(3-hydroxytetradecanoyl)-D-glucosaminyl-beta-, EC 2.7.1.130
   ATP + Lipid A disaccharide → ADP + Lipid IV(A)  (cytosol)

9. 3-deoxy-D-manno-octulosonic acid transferase, EC 2.-.-.-
   CMP-KDO + Lipid IV(A) ⇌ CMP + KDO-lipid IV(A)  (cytosol)

10. 3-deoxy-D-manno-octulosonic acid transferase, EC 2.-.-.-
   CMP-KDO + KDO-lipid IV(A) ⇌ CMP + kdo2-lipid iva  (cytosol)

11. Endotoxin Synthesis (lauroyl transferase), EC 2.3.1.-
   kdo2-lipid iva + Dodecanoyl-ACP → Lauroyl-KDO2-lipid IV(A) + ACP  (cytosol)